Tetrahydrofolate biosynthesis in Bifidobacterium dolichotidis

Class: Cofactor biosynthesis. Proteins placed by automatic annotation (unreviewed entries).

Other members. Genes: D2E26_0962 (A0A430FQ10)
